RNA processing > pre-mRNA splicing > U2-type-intron-specific major spliceosome > U5 small nuclear ribonucleoprotein particle (snRNP) > protein factor (U5-15kDa/YLS8)
Petunia axillaris, MapMan bin assignment (PLAZA 5.0)

Identifier: 16.2.1.4.1
Parent bin: RNA processing > pre-mRNA splicing > U2-type-intron-specific major spliceosome > U5 small nuclear ribonucleoprotein particle (snRNP)

Genes assigned to this bin (3):
- Peaxi162Scf00681g00116
- Peaxi162Scf00673g00449
- Peaxi162Scf00160g00134
